EMBL GEMs Halotalea alkalilenta IHB B 13600: Aromatic Compound degradation
Organism: Halotalea alkalilenta IHB B 13600
4 reactions and 2 genes.
The model file names no subsystems; reactions are grouped by the subsystem or pathway that their identifiers have in BiGG, VMH, KEGG or MetaCyc, so a group may be only a fragment of its pathway.

- CoA + 4 H+ + O-Succinylbenzoyl-CoA ⇌ Succinyl-CoA + Benzoyl-CoA in the cytosol. Benzoylsuccinyl-CoA thiolase, no gene assigned.
- 4 H+ + Succinyl-CoA + Benzoate ⇌ Succinate + Benzoyl-CoA in the cytosol. Succinyl:benzoate CoA transferase, encoded by WP_082890435.1.
- 4-Hydroxybenzoate + Succinyl-CoA ⇌ Succinate + 4 hydroxybenoyl CoA in the cytosol. Succinyl:4-hydroxybenzoate CoA transferase, encoded by WP_082890435.1.
- H2O + NAD+ + 4-Hydroxybenzaldehyde → 4-Hydroxybenzoate + 2 H+ + NADH in the cytosol. VNDH 2 (EC 1.2.1.64), encoded by WP_064123220.1.

Genes: WP_082890435.1, WP_064123220.1